Type VII secretion system in Candidatus Heimdallarchaeota archaeon bin272

Genome GCA_020348965.1 (Asgardarchaeota); 1 of 11 orthologous groups present.

- EccA, AAA family ATPase, includes type VII secretion system ATPase EccA (COG1223): JSV04_06815 (UCE14885.1, 379 aa)
Not found in this genome: EccB (COG6049), EccC (COG6062), EccE (COG6050), EspE (COG6052), EspF (COG6053), EspG (COG6054), EspH (COG6055), EspJ (COG6056), EspK (COG6057), EssA (COG6051)
